Organism: Flavobacterium indicum GPTSA100-9 = DSM 17447. Proteins placed by automatic annotation (unreviewed entries).

Member: tRNA (guanine(46)-N(7))-methyltransferase (EC 2.1.1.33). Genes: trmB (KQS_00785, H8XNN9)
  guanosine(46) in tRNA + S-adenosyl-L-methionine = N(7)-methylguanosine(46) in tRNA + S-adenosyl-L-homocysteine [RHEA:42708]

Pathway: N(7)-methylguanine-tRNA biosynthesis (trna modification) in Flavobacterium indicum GPTSA100-9 = DSM 17447.
